Fatty acid biosynthesis in Erythrobacter sanguineus

Class: Lipid metabolism. Proteins placed by automatic annotation (unreviewed entries).

Member: enoyl-[acyl-carrier-protein] reductase (NADH) (EC 1.3.1.9). Genes: SAMN02745193_02826 (A0A1M7T302)
  a 2,3-saturated acyl-[ACP] + NAD(+) = a (2E)-enoyl-[ACP] + NADH + H(+) [RHEA:10240]
Member: beta-ketoacyl-[acyl-carrier-protein] synthase III (EC 2.3.1.180). Genes: fabH (SAMN02745193_00831, A0A1M7S1Y5)
  malonyl-[ACP] + acetyl-CoA + H(+) = 3-oxobutanoyl-[ACP] + CO2 + CoA [RHEA:12080]
Member: 3-oxoacyl-[acyl-carrier-protein] reductase (EC 1.1.1.100). Genes: SAMN02745193_01779 (A0A1M7SIH8)
  a (3R)-hydroxyacyl-[ACP] + NADP(+) = a 3-oxoacyl-[ACP] + NADPH + H(+) [RHEA:17397]
Member: beta-ketoacyl-[acyl-carrier-protein] synthase I (EC 2.3.1.41); beta-ketoacyl-[acyl-carrier-protein] synthase II (EC 2.3.1.179). Genes: SAMN02745193_01309 (A0A1M7SA07)
  a fatty acyl-[ACP] + malonyl-[ACP] + H(+) = a 3-oxoacyl-[ACP] + holo-[ACP] + CO2 [RHEA:22836]
  (9Z)-hexadecenoyl-[ACP] + malonyl-[ACP] + H(+) = 3-oxo-(11Z)-octadecenoyl-[ACP] + holo-[ACP] + CO2 [RHEA:55040]
Other members. Genes: acpP (SAMN02745193_01310, A0A1M7SA61), SAMN02745193_01696 (A0A1M7SHF9)
